Protein translocation > nucleus > nucleocytoplasmic transport > nuclear pore complex (NPC) > outer ring > scaffold nucleoporin (NUP133)
Gossypium hirsutum, MapMan bin assignment (PLAZA 5.0)

Identifier: 23.5.1.1.1.3
Parent bin: Protein translocation > nucleus > nucleocytoplasmic transport > nuclear pore complex (NPC) > outer ring

Genes assigned to this bin (2):
- Gohir.A07G191000
- Gohir.D07G197400
